Type II secretion/Type IV pili in Coraliomargarita akajimensis DSM 45221

Genome GCF_000025905.1 (Verrucomicrobiota); 14 of 27 orthologous groups present.

- FimT, Type IV pilus assembly protein FimT or FimU (COG4970): CAKA_RS08100 (WP_041744975.1, 183 aa)
- GspD, Type II/type III secretion systems/type IV pilus secretin GspD/PulD/PilQ/YscC/InvG/EscC/HrcC,GspD/ SctC family (COG1450): CAKA_RS08130 (WP_013043383.1, 709 aa), CAKA_RS09630 (WP_013043678.1, 906 aa), CAKA_RS11325 (WP_013044019.1, 595 aa), CAKA_RS14645 (WP_013044673.1, 452 aa)
- GspE, Type II secretion system/type IV pilus assembly ATPase GspE/PulE/PilB (COG2804): CAKA_RS04175 (WP_013042601.1, 568 aa), CAKA_RS06480 (WP_013043054.1, 587 aa), CAKA_RS07145 (WP_013043188.1, 562 aa), CAKA_RS07155 (WP_013043190.1, 577 aa), CAKA_RS13290 (WP_013044411.1, 569 aa)
- GspF, Type II secretion system/type IV pilus membrane platform protein GspF/PulF/PilC (COG1459): CAKA_RS04170 (WP_041744820.1, 323 aa), CAKA_RS07140 (WP_013043187.1, 420 aa), CAKA_RS07865 (WP_217175497.1, 363 aa), CAKA_RS11990 (WP_013044152.1, 428 aa)
- GspL, Type II secretion system/type IV pilus alignment protein GspL/PulL/PilM (COG4972): CAKA_RS09645 (WP_013043681.1, 556 aa)
- GspM, Type II secretion system/type IV pilus alignment protein GspM/PulM/PilN (COG3166): CAKA_RS08120 (WP_013043381.1, 393 aa)
- GspO, Type II secretion system/type IV prepilin peptidase GspO/PulO/PilD (COG1989): CAKA_RS01995 (WP_013042166.1, 311 aa)
- GspO, Type II secretion system/type IV prepilin peptidase GspO/PulO/PilD (COG2165): CAKA_RS03610 (WP_013042491.1, 225 aa), CAKA_RS06860 (WP_013043132.1, 168 aa), CAKA_RS08070 (WP_013043371.1, 152 aa), CAKA_RS08095 (WP_013043376.1, 151 aa), CAKA_RS16325 (WP_013044537.1, 154 aa), CAKA_RS16370 (WP_013044742.1, 212 aa), CAKA_RS16375 (WP_052293180.1, 218 aa), CAKA_RS17010 (WP_013044743.1, 191 aa), CAKA_RS17150 (WP_013044030.1, 119 aa), CAKA_RS17165 (WP_013044761.1, 153 aa)
- PulJ, Type II secretion system protein PulJ/XcpW (COG4795): CAKA_RS08110 (WP_013043379.1, 291 aa), CAKA_RS13845 (WP_013044519.1, 201 aa), CAKA_RS15000 (WP_013044746.1, 288 aa)
- PilF, Type IV pilus assembly pilotin PilF, contains TPR repeats (COG3063): CAKA_RS05085 (WP_013042791.1, 300 aa)
- PilT, Type IV pilus retraction ATPase PilT/PilU (COG2805): CAKA_RS07075 (WP_013043175.1, 366 aa), CAKA_RS07150 (WP_013043189.1, 359 aa), CAKA_RS15080 (WP_013044763.1, 380 aa)
- PilV, Type IV pilus minor pilin/pseudopilin PilV (COG4967): CAKA_RS03605 (WP_013042490.1, 184 aa), CAKA_RS14995 (WP_013044745.1, 225 aa)
- PilW, Type IV pilus minor pilin/pseudopilin PilW (COG4966): CAKA_RS08015 (WP_013043360.1, 185 aa), CAKA_RS08065 (WP_041744973.1, 185 aa)
- PilX, Type IV pilus assembly protein PilX (COG4726): CAKA_RS03615 (WP_013042492.1, 742 aa), CAKA_RS16840 (WP_013043362.1, 438 aa)
Not found in this genome: EpsS (COG6003), GspC (COG3031), GspN (COG6001), GspS (COG6002), ComE (COG4796), PilO (COG3167), FimV (COG3170), PilA (COG4969), PilE (COG4968), PilJ (COG6004), PilY1 (COG3419), PilX2 (COG6006), PilY2 (COG6005)
